# Sphingolipid metabolism - Cydia strobilella (spruce-seed moth)
KEGG pathway cstb00600
Organism: Cydia strobilella (spruce-seed moth) (Eukaryotes > Animals > Insects > Lepidoptera)
The steps and any description are KEGG's general ones. This genome's genes are matched to them by orthology.
Class: Metabolism > Lipid metabolism

Sphingosine biosynthesis (module M00099, complete in this genome):
1. Palmitoyl-CoA => 3-Dehydrosphinganine. Palmitoyl-CoA + L-Serine <=> 3-Dehydrosphinganine + CoA + CO2 (R01281, EC 2.3.1.50). Catalysed by serine palmitoyltransferase: lace (134743664), 134743967, Spt-I (134745567).
2. 3-Dehydrosphinganine => Sphinganine. Sphinganine + NADP+ <=> 3-Dehydrosphinganine + NADPH + H+ (R02978, EC 1.1.1.102). Catalysed by 3-dehydrosphinganine reductase: Kdsr (134745004).
3. Sphinganine => Dihydroceramide. Acyl-CoA + Sphinganine <=> CoA + Dihydroceramide (R06517, EC 2.3.1.291). Catalysed by sphingoid base N-palmitoyltransferase: 134749938, 134749940.
4. Dihydroceramide => N-Acylsphingosine. Dihydroceramide + 2 Ferrocytochrome b5 + Oxygen + 2 H+ <=> N-Acylsphingosine + 2 Ferricytochrome b5 + 2 H2O (R06519, EC 1.14.19.17). Catalysed by sphingolipid 4-desaturase/C4-monooxygenase: ifc (134753534).
5. N-Acylsphingosine => Sphingosine. N-Acylsphingosine + H2O <=> Fatty acid + Sphingosine (R01494, EC 3.5.1.23). Catalysed by alkaline ceramidase: bwa (134755789); neutral ceramidase: 134741611, CDase (134745882).

Sphingosine degradation (module M00100, complete in this genome):
1. Sphingosine => Sphingosine 1-phosphate. Sphingosine + ATP <=> Sphingosine 1-phosphate + ADP (R01926, EC 2.7.1.91). Catalysed by sphingosine kinase: 134745546.
2. Sphingosine 1-phosphate => Ethanolamine phosphate. Sphingosine 1-phosphate <=> Ethanolamine phosphate + Hexadecenal (R06516, EC 4.1.2.27). Catalysed by sphinganine-1-phosphate aldolase: Sply (134743745).

Further reactions:
N-Acylsphingosine => Glucosylceramide. UDP-glucose + N-Acylsphingosine <=> UDP + Glucosylceramide (R01497, EC 2.4.1.80). Catalysed by ceramide glucosyltransferase: GlcT (134751113).
Dihydroceramide => Sphinganine. Dihydroceramide + H2O <=> Fatty acid + Sphinganine (R06518, EC 3.5.1.23). Catalysed by neutral ceramidase: 134741611, CDase.
Sphinganine => Sphinganine 1-phosphate. ATP + Sphinganine <=> ADP + Sphinganine 1-phosphate (R02976, EC 2.7.1.91). Catalysed by sphingosine kinase: 134745546.
Sphinganine 1-phosphate => Ethanolamine phosphate. Sphinganine 1-phosphate <=> Ethanolamine phosphate + Hexadecanal (R02464, EC 4.1.2.27). Catalysed by sphinganine-1-phosphate aldolase: Sply.
Sphinganine 1-phosphate => Sphinganine. Sphinganine 1-phosphate + H2O <=> Sphinganine + Orthophosphate (R06520, EC 3.1.3.4). Catalysed by phospholipid phosphatase: 134749271, 134749334, 134749391, 134749431, 134749434, 134749601, 134749602; sphingosine-1-phosphate phosphatase 1: 134743862.
Phytoceramide => Phytosphingosine. Phytoceramide + H2O <=> Fatty acid + Phytosphingosine (R06528, EC 3.5.1.23). Catalysed by neutral ceramidase: 134741611, CDase.
Ceramide 1-phosphate => N-Acylsphingosine. Ceramide 1-phosphate + H2O <=> N-Acylsphingosine + Orthophosphate (R06522, EC 3.1.3.4). Catalysed by phospholipid phosphatase: 134749271, 134749334, 134749391, 134749431, 134749434, 134749601, 134749602; sphingosine-1-phosphate phosphatase 1: 134743862.
N-Acylsphingosine => Ceramide phosphoethanolamine. CDP-ethanolamine + N-Acylsphingosine <=> CMP + Ceramide phosphoethanolamine (R01503, EC 2.7.8.48). Catalysed by ceramide phosphoethanolamine synthase: Cpes (134751746).
Sphingomyelin => N-Acylsphingosine. Sphingomyelin + H2O <=> N-Acylsphingosine + Choline phosphate (R02541, EC 3.1.4.12). Catalysed by sphingomyelin phosphodiesterase: 134743400, 134743661, 134755860; sphingomyelin phosphodiesterase 2: nSMase (134741362); sphingomyelin phosphodiesterase 4: 134742069.
N-Acylsphingosine <=> Sphingomyelin. N-Acylsphingosine + Phosphatidylcholine <=> Sphingomyelin + 1,2-Diacyl-sn-glycerol (R08969, EC 2.7.8.27). Catalysed by sphingomyelin synthase / ceramide phosphoethanolamine synthase / phosphatidylethanolamine phospholipase C: 134741525.
N-Acylsphingosine => Ceramide phosphoethanolamine. Phosphatidylethanolamine + N-Acylsphingosine <=> Ceramide phosphoethanolamine + 1,2-Diacyl-sn-glycerol (R13541, EC 2.7.8.48). Catalysed by sphingomyelin synthase / ceramide phosphoethanolamine synthase / phosphatidylethanolamine phospholipase C: 134741525; ceramide phosphoethanolamine synthase / phosphatidylethanolamine phospholipase C: SMSr (134743227).
Sphingosine => N-Acylsphingosine. Acyl-CoA + Sphingosine <=> CoA + N-Acylsphingosine (R01496, EC 2.3.1.291). Catalysed by sphingoid base N-palmitoyltransferase: 134749938, 134749940.
Glucosylceramide => N-Acylsphingosine. Glucosylceramide + H2O <=> D-Glucose + N-Acylsphingosine (R01498, EC 3.2.1.45). Catalysed by glucosylceramidase: 134741421, 134749981; non-lysosomal glucosylceramidase: 134742356.
Lactosylceramide => Glucosylceramide. Lactosylceramide + H2O <=> Glucosylceramide + D-Galactose (R03355, EC 3.2.1.23). Catalysed by beta-galactosidase: 134742101.
Gangliotriaosylceramide-II3 sulfate => Lactosylceramide sulfate. Gangliotriaosylceramide-II3 sulfate + H2O <=> Lactosylceramide sulfate + N-Acetyl-D-galactosamine (R12963, EC 3.2.1.52). Catalysed by hexosaminidase: Hexo1 (134742570), Hexo2 (134745537), 134749756, 134755644.
Sphingosine 1-phosphate => Sphingosine. Sphingosine 1-phosphate + H2O <=> Sphingosine + Orthophosphate (R06521, EC 3.1.3.4). Catalysed by phospholipid phosphatase: 134749271, 134749334, 134749391, 134749431, 134749434, 134749601, 134749602; sphingosine-1-phosphate phosphatase 1: 134743862.
Globoside => alpha-D-Galactosyl-(1->4)-beta-D-galactosyl-(1->4)-beta-D-glucosyl-(1<->1)-ceramide. alpha-D-Galactosyl-(1->4)-beta-D-galactosyl-(1->4)-beta-D-glucosyl-(1<->1)-ceramide + N-Acetyl-D-galactosamine <=> Globoside + H2O (R04184, EC 3.2.1.52). Catalysed by hexosaminidase: Hexo1, Hexo2, 134749756, 134755644.
D-Galactosyl-N-acetyl-D-galactosaminyl-(N-acetylneuraminyl)-D-galactosyl-D-glucosylceramide => N-Acetyl-D-galactosaminyl-(N-acetylneuraminyl)-D-galactosyl-D-glucosylceramide. D-Galactosyl-N-acetyl-D-galactosaminyl-(N-acetylneuraminyl)-D-galactosyl-D-glucosylceramide + H2O <=> N-Acetyl-D-galactosaminyl-(N-acetylneuraminyl)-D-galactosyl-D-glucosylceramide + D-Galactose (R04633, EC 3.2.1.23). Catalysed by beta-galactosidase: 134742101.
N-Acetyl-D-galactosaminyl-(N-acetylneuraminyl)-D-galactosyl-D-glucosylceramide => GM3. N-Acetyl-D-galactosaminyl-(N-acetylneuraminyl)-D-galactosyl-D-glucosylceramide + H2O <=> GM3 + N-Acetyl-D-galactosamine (R04586, EC 3.2.1.52). Catalysed by hexosaminidase: Hexo1, Hexo2, 134749756, 134755644.
GA1 => GA2. GA1 + H2O <=> GA2 + D-Galactose (R05112, EC 3.2.1.23). Catalysed by beta-galactosidase: 134742101.
GA2 => Lactosylceramide. GA2 + H2O <=> Lactosylceramide + N-Acetyl-D-galactosamine (R03492, EC 3.2.1.52). Catalysed by hexosaminidase: Hexo1, Hexo2, 134749756, 134755644.
D-Glucosylsphingosine => Sphingosine. D-Glucosylsphingosine + H2O <=> D-Glucose + Sphingosine (R13178, EC 3.2.1.45). Catalysed by glucosylceramidase: 134741421, 134749981; non-lysosomal glucosylceramidase: 134742356.

Other genes on the map:
Sap-r (134741844): saposin [K12382]

Modules complete in this genome:
Sphingosine biosynthesis (M00099)
Sphingosine degradation (M00100)
Ceramide biosynthesis (M00094)
